Pathway: Sulfur metabolism - Seonamhaeicola sp. S2-3
KEGG pathway seon00920
Organism: Seonamhaeicola sp. S2-3 (Prokaryotes > Bacteria > Bacteroidota > Seonamhaeicola)
Derived from the reference map by orthology, which does not show that the pathway is active here.
Class: Metabolism > Energy metabolism

[Assimilatory sulfate reduction, sulfate => H2S (module M00176, partly present)]
1) Sulfate <=> Adenylyl sulfate. ATP + Sulfate <=> Diphosphate + Adenylyl sulfate (R00529, EC 2.7.7.4). Catalysed by sulfate adenylyltransferase subunit 1: BWZ22_09430; sulfate adenylyltransferase subunit 2: BWZ22_09425.
2) Adenylyl sulfate => 3'-Phosphoadenylyl sulfate. Reaction R00509. No gene is listed for this step.
3) 3'-Phosphoadenylyl sulfate => Sulfite. Thioredoxin + 3'-Phosphoadenylyl sulfate <=> Thioredoxin disulfide + Sulfite + Adenosine 3',5'-bisphosphate (R02021, EC 1.8.4.8). Catalysed by phosphoadenosine phosphosulfate reductase: BWZ22_09420.
4) Sulfite <=> Hydrogen sulfide. Hydrogen sulfide + 3 NADP+ + 3 H2O <=> Sulfite + 3 NADPH + 3 H+ (R00858, EC 1.8.1.2). Catalysed by sulfite reductase (NADPH) flavoprotein alpha-component: BWZ22_15600; sulfite reductase (NADPH) hemoprotein beta-component: BWZ22_15605. Alternatively: Hydrogen sulfide + 6 Oxidized ferredoxin + 3 H2O <=> Sulfite + 6 Reduced ferredoxin + 6 H+ (R00859, EC 1.8.7.1). Catalysed by sulfite reductase (ferredoxin): BWZ22_09435.

[Further reactions]
* L-Serine => O-Acetyl-L-serine. L-Serine + Acetyl-CoA <=> O-Acetyl-L-serine + CoA (R00586, EC 2.3.1.30). Catalysed by serine O-acetyltransferase: BWZ22_09455, BWZ22_14735.
* Thiosulfate => Tetrathionate. 2 Thiosulfate + Decylubiquinone <=> Tetrathionate + Decylubiquinol (R07177, EC 1.8.5.2). Catalysed by thiosulfate dehydrogenase (quinone): BWZ22_02010.
* 3'-Phosphoadenylyl sulfate => Adenylyl sulfate. 3'-Phosphoadenylyl sulfate + H2O <=> Adenylyl sulfate + Orthophosphate (R00508, EC 3.1.3.7). Catalysed by bifunctional oligoribonuclease and PAP phosphatase NrnA: BWZ22_04370.
* O-Succinyl-L-homoserine + Hydrogen sulfide => Succinate + L-Homocysteine. O-Succinyl-L-homoserine + Hydrogen sulfide <=> L-Homocysteine + Succinate (R01288, EC 2.5.1.-). Catalysed by O-succinylhomoserine sulfhydrylase: BWZ22_09395.
* Hydrogen sulfide => Polysulfide. n Hydrogen sulfide + n Quinone <=> Polysulfide + n Hydroquinone (R10152, EC 1.8.5.4). Catalysed by sulfide:quinone oxidoreductase: BWZ22_03040.
* Thiosulfate => Sulfite. Thiosulfate + Cyanide ion <=> Sulfite + Thiocyanate (R01931, EC 2.8.1.1). Catalysed by thiosulfate/3-mercaptopyruvate sulfurtransferase: BWZ22_15735; thiosulfate sulfurtransferase: BWZ22_02855.
